Organism: Trochodendron aralioides
Source: MapMan bin assignment (PLAZA 5.0)

Genes assigned to this bin (1):
- TAR628G0241

MapMan bin: Secondary metabolism > terpenoids > methylerythritol phosphate (MEP) pathway > 4-diphosphocytidyl-2-C-methyl-D-erythritol synthase
Identifier: 9.1.2.4
Parent bin: Secondary metabolism > terpenoids > methylerythritol phosphate (MEP) pathway
